Organism: Pisolithus tinctorius Marx 270. Proteins placed by automatic annotation (unreviewed entries).

Other members. Genes: M404DRAFT_126403 (A0A0C3JR57), M404DRAFT_997260 (A0A0C3KFJ9), M404DRAFT_139549 (A0A0C3NCT6)

Pathway: protein sumoylation (protein modification) in Pisolithus tinctorius Marx 270.
